Wood Ljungadhl Pathway in Thermosediminibacter oceani DSM 16646
Subsystem of EMBL GEMs Thermosediminibacter oceani DSM 16646, a genome-scale metabolic model of Thermosediminibacter oceani DSM 16646. It holds 4 reactions and 12 genes.
The model file names no subsystems; reactions are grouped by the subsystem or pathway that their identifiers have in BiGG, VMH, KEGG or MetaCyc, so a group may be only a fragment of its pathway.

reaction | equation | compartment | EC | gene rule | PMID
CODH_ACS: CODH/Acetyl-CoA synthase (Wood-Ljundahl) | CO2 + CoA + H+ + Ferredoxin (reduced form 4:2) + Methylcorrinoid iron sulfur protein => Acetyl-CoA + H2O + Ferredoxin (oxidized form 4:2) + Corrinoid Iron sulfur protein | cytosol | - | WP_013275571.1 and WP_013275607.1 and WP_013275608.1 and WP_013275616.1 and WP_013275617.1 and WP_013275618.1 and WP_013275620.1 and WP_013275622.1 | -
METR: Methyltetrahydrofolate:corrinoid/iron-sulfur protein methyltransferase (MeTr) | 5-Methyltetrahydrofolate + Corrinoid Iron sulfur protein <=> 5,6,7,8-Tetrahydrofolate + Methylcorrinoid iron sulfur protein | cytosol | - | WP_013275619.1 | -
MTHFR5: 5,10-methylenetetrahydrofolate reductase (Ferredoxin) Electron bifurcating | H+ + 5,10-Methylenetetrahydrofolate + 2 NADH + Ferredoxin (oxidized form 4:2) <=> 5-Methyltetrahydrofolate + 2 NAD+ + Ferredoxin (reduced form 4:2) | cytosol | - | WP_013275613.1 and WP_013275614.1 | -
FDH7: Formate Dehydrogenase(Ferredoxin dependent) | CO2 + H+ + Ferredoxin (reduced form 4:2) => Formate + Ferredoxin (oxidized form 4:2) | cytosol | - | WP_013275593.1 | -